# Cobalamin transport and metabolism - Tamlana sp. s12
KEGG pathway tay04980
Organism: Tamlana sp. s12 (Prokaryotes > Bacteria > Bacteroidota > Tamlana)
Projected from a reference pathway through KEGG orthologs, so not all of it need apply to this organism.
Class: Organismal Systems > Digestive system

Interactions and regulation (reference wiring, genes placed by orthology):
- JJL45_07640 [MMAB] activates Cob(II)alamin by binding.
- Cobamide coenzyme activates scpA/JJL45_06125 [MUT].
- Cobamide coenzyme binds meaB.
- meaB binds scpA/JJL45_06125 [MUT].

Genes:
- JJL45_07640: cob(I)yrinic acid a,c-diamide adenosyltransferase [K00798; EC 2.5.1.17]
- meaB (JJL45_13895): (GenBank) methylmalonyl Co-A mutase-associated GTPase MeaB [K07588; EC 3.6.5.-]
- scpA (JJL45_06120): (GenBank) methylmalonyl-CoA mutase [K01847; EC 5.4.99.2]
- JJL45_06125: methylmalonyl-CoA mutase subunit beta [K01847; EC 5.4.99.2]
- metH (JJL45_00100): (GenBank) methionine synthase [K00548; EC 2.1.1.13]
- JJL45_00115: homocysteine S-methyltransferase family protein [K00548; EC 2.1.1.13]
